L-lysine degradation via saccharopine pathway in Pseudomonas cerasi

Class: Amino-acid degradation. Proteins placed by automatic annotation (unreviewed entries).

Sub-pathway: glutaryl-CoA from L-lysine
Step 6 of 6: dihydrolipoyllysine-residue succinyltransferase (EC 2.3.1.61). Genes: sucB (PL963_03314, A0A193SS79)
  N(6)-[(R)-dihydrolipoyl]-L-lysyl-[protein] + succinyl-CoA = N(6)-[(R)-S(8)-succinyldihydrolipoyl]-L-lysyl-[protein] + CoA [RHEA:15213]
